Organism: Arabidopsis lyrata
Source: PlantRegMap
Method: promoter scan with the factor's binding motif, no further support

Genes with the motif in their promoter (467):
311805, 311921, 312603, 313260, 313345, 313859, 314063, 314327, 315476, 316070, 316895, 317684, 318077, 318457, 318838, 318898, 320032, 320430, 321431, 322211, 323992, 325700, 326918, 327213, 327243,
328551, 329070, 329577, 330249, 330483, 330738, 331242, 331373, 332011, 332020, 332371, 332733, 333042, 335316, 336216, 336963, 338150, 339481, 339926, 340457, 340841, 341583, 342752, 343769, 343937,
344577, 345604, 345605, 345606, 346169, 346222, 346360, 346776, 347231, 347316, 347425, 347817, 348285, 349537, 351109, 351577, 352690, 353015, 353031, 353047, 355259, 355577, 355774, 356466, 357044,
357682, 358227, 358470, 470200, 470552, 470771, 470918, 471022, 471239, 471375, 471515, 471608, 471708, 471894, 471910, 472005, 472155, 472211, 472337, 472612, 472613, 472619, 472736, 472791, 472860,
472912, 473053, 473128, 473172, 473200, 473334, 473486, 473504, 473526, 473812, 473920, 474250, 474319, 474366, 474438, 474797, 474976, 475007, 475075, 475254, 475262, 475314, 475543, 475649, 475677,
475744, 475864, 476156, 476184, 476225, 476282, 476337, 476856, 477231, 477341, 477683, 477947, 478023, 478268, 478323, 478582, 478737, 478956, 478974, 479020, 479064, 479120, 479290, 479531, 479655,
479684, 479734, 479753, 479811, 479830, 480065, 480303, 480841, 480844, 481095, 481420, 481754, 482009, 482026, 482175, 482268, 482509, 483053, 483410, 483463, 483579, 483950, 484023, 484068, 484387,
484624, 484911, 485082, 485258, 485398, 485445, 485511, 485693, 486008, 486135, 486553, 486566, 486728, 486965, 487134, 487314, 487324, 487338, 487347, 487606, 487684, 487685, 487780, 488028, 488062,
488063, 488578, 489072, 489084, 489681, 489751, 490351, 490353, 490821, 490970, 491168, 491257, 491287, 491409, 491591, 492007, 492099, 492125, 492126, 492227, 492249, 492303, 492454, 492696, 492716,
492770, 492924, 493140, 493352, 493877, 494159, 494355, 494469, 494519, 494587, 494662, 494731, 494924, 495116, 495277, 495371, 495482, 495530, 495579, 495650, 495982, 496078, 496148, 496286, 496583,
497286, 887296, 887308, 887393, 887697, 889849, 890380, 890493, 890911, 891298, 891372, 892385, 893382, 894405, 894457, 894458, 894483, 894861, 895302, 896093, 896621, 896853, 896947, 897229, 897452,
897983, 898140, 900320, 901596, 901977, 902360, 902586, 903647, 904320, 904903, 905122, 905858, 905989, 906015, 906871, 907024, 907099, 907627, 907697, 907895, 907950, 908255, 908764, 908896, 909004,
910347, 910428, 910879, 911114, 911609, 911646, 912773, 913085, 913177, 913552, 913850, 914555, 914626, 914902, 914949, 914987, 915376, 915963, 916107, 916244, 916295, 917075, 918079, 918532, 918552,
918780, 918888, 918895, 918978, 919193, 919251, 920084, 920172, 920285, 920528, 920600, 920808, 921186, 921188, 921218, 921522, 921526, 922079, 922210, 922845, 922950, 923064, 923216, 923336, 923704,
923779, 923884, 924051, 924200, 925128, 925181, 925257, 925372, 925746, 925784, 925854, 925891, 926307, 926344, 926523, 926580, 926743, 926969, 927040, 927205, 927517, 927987, 928035, 928171, 928172,
928632, 928921, 929147, 929319, 929631, 930161, 930309, 930311, 930417, 930504, 930618, 930849, 931186, 931258, 931326, 931409, 931715, 931828, 931863, 931965, 931966, 932123, 932907, 933018, 933302,
933370, 933450, 933499, 933581, 933740, 934018, 934868, 935051, 935540, 935675, 935752, 935757, 936587, 936692, 936875, 937111, 937206, 937226, 937291, 937309, 937371, 937428, 937473, 937512, 937778,
938338, 938524, 938553, 938914, 939874, 940612, 940780, 941221, 941441, 941442, 941935, 943295, 943333, 944135, 944495, 944499, 945445, 945714, 945994, 946367, 947295, 947925, 947981, 948239, 948263,
948479, 950166, 950378, 950468, 950512, 950590, 950690, 950713, 951273, 951414, 951478, 951571, 951661, 951906, 952145, 952201, 952267

Regulon: 475116 targets
